Tyrosine metabolism - Micromonospora tulbaghiae
KEGG pathway mtua00350
Organism: Micromonospora tulbaghiae (Prokaryotes > Bacteria > Actinomycetota > Micromonospora)
Projected from a reference pathway through KEGG orthologs, so not all of it need apply to this organism.
Class: Metabolism > Amino acid metabolism

Tyrosine degradation, tyrosine => homogentisate (module M00044, partly present):
(1) L-Tyrosine <=> 3-(4-Hydroxyphenyl)pyruvate. L-Tyrosine + 2-Oxoglutarate <=> 3-(4-Hydroxyphenyl)pyruvate + L-Glutamate (R00734, EC 2.6.1.9). Catalysed by histidinol-phosphate aminotransferase: CSH63_02410, hisC (CSH63_28220), CSH63_33280.
(2) 3-(4-Hydroxyphenyl)pyruvate => Homogentisate. 3-(4-Hydroxyphenyl)pyruvate + Oxygen <=> Homogentisate + CO2 (R02521, EC 1.13.11.27). Catalysed by 4-hydroxyphenylpyruvate dioxygenase: hppD (CSH63_28235).
(3) Homogentisate => 4-Maleylacetoacetate. Homogentisate + Oxygen <=> 4-Maleylacetoacetate (R02519, EC 1.13.11.5). Catalysed by homogentisate 1,2-dioxygenase: CSH63_28190.
(4) 4-Maleylacetoacetate => 4-Fumarylacetoacetate. Reaction R03181. No gene is listed for this step.
(5) 4-Fumarylacetoacetate => Acetoacetate + Fumarate. Acetoacetate + Fumarate <=> 4-Fumarylacetoacetate + H2O (R01364, EC 3.7.1.2). Catalysed by fumarylacetoacetase: fahA (CSH63_28200).

Further reactions:
  Maleylpyruvate <=> 3-Fumarylpyruvate (R03868, EC 5.2.1.4). Catalysed by maleylpyruvate isomerase: CSH63_02920.
  Succinate semialdehyde => Succinate. Succinate semialdehyde + NAD+ + H2O <=> Succinate + NADH + H+ (R00713, EC 1.2.1.16). Catalysed by succinate-semialdehyde dehydrogenase / glutarate-semialdehyde dehydrogenase: CSH63_13870, CSH63_32115.
  Succinate semialdehyde => Succinate. Succinate semialdehyde + NADP+ + H2O <=> Succinate + NADPH + H+ (R00714, EC 1.2.1.16, 1.2.1.79). Catalysed by succinate-semialdehyde dehydrogenase / glutarate-semialdehyde dehydrogenase: CSH63_13870, CSH63_32115.
  3,4-Dihydroxyphenylethyleneglycol <=> 3,4-Dihydroxymandelaldehyde. 3,4-Dihydroxyphenylethyleneglycol + NAD+ <=> 3,4-Dihydroxymandelaldehyde + NADH + H+ (R04880, EC 1.1.1.1). Catalysed by S-(hydroxymethyl)glutathione dehydrogenase / alcohol dehydrogenase: CSH63_13340, CSH63_14830; alcohol dehydrogenase, propanol-preferring: CSH63_08825, CSH63_12805.
